# Protein modification > cysteine disulfide formation > mitochondrion > disulfide carrier protein (MIA40)

Organism: Musa acuminata
Source: MapMan bin assignment (PLAZA 5.0)

Genes assigned to this bin (1):
- Ma05_g22220

Identifier: 18.12.3.2
Parent bin: Protein modification > cysteine disulfide formation > mitochondrion
